Pathway: Glutathione metabolism - Chitinimonas arctica
KEGG pathway cari00480
Organism: Chitinimonas arctica (Prokaryotes > Bacteria > Betaproteobacteria > Chitinimonas)
Derived from the reference map by orthology, which does not show that the pathway is active here.
Class: Metabolism > Metabolism of other amino acids

Glutathione biosynthesis, glutamate => glutathione (module M00118, complete in this genome)
(1) L-Glutamate => gamma-L-Glutamyl-L-cysteine. ATP + L-Glutamate + L-Cysteine <=> ADP + Orthophosphate + gamma-L-Glutamyl-L-cysteine (R00894, EC 6.3.2.2). Catalysed by glutamate---cysteine ligase: gshA (FNU76_10720).
(2) gamma-L-Glutamyl-L-cysteine => Glutathione. ATP + gamma-L-Glutamyl-L-cysteine + Glycine <=> ADP + Orthophosphate + Glutathione (R00497, EC 6.3.2.3). Catalysed by glutathione synthase: gshB (FNU76_10710).

Further reactions
- Glutathione => Glutathione disulfide. Hydrogen peroxide + 2 Glutathione <=> Glutathione disulfide + 2 H2O (R00274, EC 1.11.1.9). Catalysed by glutathione peroxidase: FNU76_15440.
- Cys-Gly => Glycine + L-Cysteine. Cys-Gly + H2O <=> L-Cysteine + Glycine (R00899, EC 3.4.11.1, 3.4.11.2). Catalysed by leucyl aminopeptidase: FNU76_07430; aminopeptidase N: pepN (FNU76_05870).
- RX + Glutathione => R-S-Glutathione. RX + Glutathione <=> Halide + R-S-Glutathione (R03522, EC 2.5.1.18). Catalysed by glutathione S-transferase: FNU76_04050, FNU76_07715, gstA (FNU76_10635), FNU76_11125, FNU76_16485, FNU76_16870, FNU76_18380.
- R-S-Cysteinylglycine => S-Substituted L-cysteine + Glycine. R-S-Cysteinylglycine + H2O <=> S-Substituted L-cysteine + Glycine (R04951, EC 3.4.11.1, 3.4.11.2). Catalysed by leucyl aminopeptidase: FNU76_07430; aminopeptidase N: pepN.
- NADP+ => NADPH. Isocitrate + NADP+ <=> 2-Oxoglutarate + CO2 + NADPH + H+ (R00267, EC 1.1.1.42). Catalysed by isocitrate dehydrogenase: FNU76_13900.
- NADP+ => NADPH. beta-D-Glucose 6-phosphate + NADP+ <=> D-Glucono-1,5-lactone 6-phosphate + NADPH + H+ (R02736, EC 1.1.1.363, 1.1.1.49). Catalysed by glucose-6-phosphate 1-dehydrogenase: zwf (FNU76_23385).
- L-Ornithine => Putrescine. L-Ornithine <=> Putrescine + CO2 (R00670, EC 4.1.1.17). Catalysed by ornithine decarboxylase: FNU76_07270.
- Putrescine => Spermidine. S-Adenosylmethioninamine + Putrescine <=> 5'-Methylthioadenosine + Spermidine (R01920, EC 2.5.1.16). Catalysed by spermidine synthase: FNU76_09640, FNU76_12890.
- Cadaverine => Aminopropylcadaverine. S-Adenosylmethioninamine + Cadaverine <=> 5'-Methylthioadenosine + Aminopropylcadaverine (R08359, EC 2.5.1.16). Catalysed by spermidine synthase: FNU76_09640, FNU76_12890.

Modules complete in this genome
- Glutathione biosynthesis, glutamate => glutathione (M00118)
